Solute transport > carrier-mediated transport > MFS superfamily > OCT family > nicotinate transporter (NiaP)
Lolium perenne, MapMan bin assignment (PLAZA 5.0)

Identifier: 24.2.2.3.1
Parent bin: Solute transport > carrier-mediated transport > MFS superfamily > OCT family

Genes assigned to this bin (6):
V3.Lp_chr2_0G6388, V3.Lp_chr4_0G9206, V3.Lp_chr4_0G9208, V3.Lp_chr4_0G9210, V3.Lp_chr2_0G20838, V3.Lp_chr5_0G18568
